A KEGG organism pathway
Organism: Pseudomonas koreensis (Prokaryotes > Bacteria > other Gammaproteobacteria > Pseudomonas)
The steps and any description are KEGG's general ones. This genome's genes are matched to them by orthology.

## Reaction sequence 1
(1) L-Lysine => 5-Aminopentanamide. L-Lysine + Oxygen <=> 5-Aminopentanamide + CO2 + H2O (R00449, EC 1.13.12.2). Catalysed by lysine 2-monooxygenase: AYO71_27665.
(2) 5-Aminopentanamide => 5-Aminopentanoate. 5-Aminopentanamide + H2O <=> 5-Aminopentanoate + Ammonia (R02273, EC 3.5.1.30). Catalysed by 5-aminopentanamidase: AYO71_27670.
(3) 5-Aminopentanoate <=> 5-Oxopentanoate. 5-Aminopentanoate + 2-Oxoglutarate <=> 5-Oxopentanoate + L-Glutamate (R02274, EC 2.6.1.48). Catalysed by 5-aminovalerate/4-aminobutyrate aminotransferase: AYO71_03760.
(4) 5-Oxopentanoate <=> Glutarate. 5-Oxopentanoate + NAD+ + H2O <=> Glutarate + NADH + H+ (R02401, EC 1.2.1.20). Catalysed by succinate-semialdehyde dehydrogenase / glutarate-semialdehyde dehydrogenase: gabD (AYO71_03755), AYO71_14255, gabD (AYO71_16550).
(5) Glutarate + 2-Oxoglutarate => (S)-2-Hydroxyglutarate + Succinate. Glutarate + 2-Oxoglutarate + Oxygen <=> (S)-2-Hydroxyglutarate + Succinate + CO2 (R12216, EC 1.14.11.64). Catalysed by glutarate dioxygenase: AYO71_16565.
(6) (S)-2-Hydroxyglutarate => 2-Oxoglutarate. (S)-2-Hydroxyglutarate + Quinone <=> 2-Oxoglutarate + Hydroquinone (R12217, EC 1.1.5.13). Catalysed by (S)-2-hydroxyglutarate dehydrogenase: AYO71_16560.
(7) From the product of step 4: Glutarate => Glutaryl-CoA. Glutarate + Succinyl-CoA <=> Glutaryl-CoA + Succinate (R13035, EC 2.8.3.-). Catalysed by glutaryl-CoA transferase: AYO71_03510, AYO71_16615.
(8) Glutaryl-CoA => Crotonoyl-CoA. Glutaryl-CoA + Electron-transferring flavoprotein <=> Crotonoyl-CoA + Reduced electron-transferring flavoprotein + CO2 (R02488, EC 1.3.8.6). Catalysed by glutaryl-CoA dehydrogenase: AYO71_03505.
(9) Crotonoyl-CoA => (S)-3-Hydroxybutanoyl-CoA. (S)-3-Hydroxybutanoyl-CoA <=> Crotonoyl-CoA + H2O (R03026, EC 4.2.1.17). Catalysed by enoyl-CoA hydratase: AYO71_16395, AYO71_16630; 3-hydroxyacyl-CoA dehydrogenase / enoyl-CoA hydratase / 3-hydroxybutyryl-CoA epimerase: AYO71_11620; 3-hydroxyacyl-CoA dehydrogenase / enoyl-CoA hydratase / 3-hydroxybutyryl-CoA epimerase / enoyl-CoA isomerase: fadB (AYO71_21260).
(10) (S)-3-Hydroxybutanoyl-CoA <=> Acetoacetyl-CoA. (S)-3-Hydroxybutanoyl-CoA + NAD+ <=> Acetoacetyl-CoA + NADH + H+ (R01975, EC 1.1.1.35). Catalysed by 3-hydroxyacyl-CoA dehydrogenase / enoyl-CoA hydratase / 3-hydroxybutyryl-CoA epimerase: AYO71_11620; 3-hydroxyacyl-CoA dehydrogenase / enoyl-CoA hydratase / 3-hydroxybutyryl-CoA epimerase / enoyl-CoA isomerase: fadB.
(11) Acetoacetyl-CoA => Acetyl-CoA. 2 Acetyl-CoA <=> CoA + Acetoacetyl-CoA (R00238, EC 2.3.1.9). Catalysed by acetyl-CoA C-acetyltransferase: AYO71_06085, AYO71_11615, AYO71_13430, AYO71_16385.

## Reaction sequence 2 (genes listed for only part of it)
(1) L-Lysine <=> D-Lysine (R00460, EC 5.1.1.10). Catalysed by amino-acid racemase: AYO71_15830.
(2) D-Lysine => 6-Amino-2-oxohexanoate. Reaction R13034. No gene is listed for this step.
(3) 6-Amino-2-oxohexanoate => Delta1-Piperideine-2-carboxylate. 6-Amino-2-oxohexanoate <=> Delta1-Piperideine-2-carboxylate + H2O (R04175). Non-enzymatic.
(4) Delta1-Piperideine-2-carboxylate => L-Pipecolate. L-Pipecolate + NADP+ <=> Delta1-Piperideine-2-carboxylate + NADPH + H+ (R02203, EC 1.5.1.21). Catalysed by delta1-piperideine-2-carboxylate reductase: AYO71_16070.
(5) L-Pipecolate => (S)-2,3,4,5-Tetrahydropyridine-2-carboxylate. (S)-2,3,4,5-Tetrahydropyridine-2-carboxylate <=> L-Pipecolate (R08414). Catalysed by L-pipecolate oxidase: AYO71_05555.
(6) (S)-2,3,4,5-Tetrahydropyridine-2-carboxylate => L-2-Aminoadipate 6-semialdehyde. Reaction R02317. No gene is listed for this step.
(7) L-2-Aminoadipate 6-semialdehyde <=> L-2-Aminoadipate (R13037). Catalysed by L-aminoadipate-semialdehyde dehydrogenase: AYO71_05550.
(8) L-2-Aminoadipate <=> 2-Oxoadipate. Reaction R01939. No gene is listed for this step.
(9) 2-Oxoadipate => (R)-2-Hydroxyglutarate. 2-Oxoadipate + Oxygen <=> (R)-2-Hydroxyglutarate + CO2 (R13011, EC 1.13.11.93). Catalysed by 2-oxoadipate dioxygenase/decarboxylase: AYO71_13340.
(10) (R)-2-Hydroxyglutarate <=> 2-Oxoglutarate (R13036, EC 1.1.-.-). Catalysed by (R)-2-hydroxyglutarate dehydrogenase: AYO71_18435.
(11) 2-Oxoglutarate => Succinate. Reaction R12216 (AYO71_16565), as in step 5 of reaction sequence 1.

## Further reactions
  [Dihydrolipoyllysine-residue succinyltransferase] S-glutaryldihydrolipoyllysine => Glutaryl-CoA. Glutaryl-CoA + Enzyme N6-(dihydrolipoyl)lysine <=> CoA + [Dihydrolipoyllysine-residue succinyltransferase] S-glutaryldihydrolipoyllysine (R02571, EC 2.3.1.61). Catalysed by 2-oxoglutarate dehydrogenase E2 component (dihydrolipoamide succinyltransferase): AYO71_10970.
  Enzyme N6-(dihydrolipoyl)lysine => Enzyme N6-(lipoyl)lysine. Enzyme N6-(dihydrolipoyl)lysine + NAD+ <=> Enzyme N6-(lipoyl)lysine + NADH + H+ (R07618, EC 1.8.1.4). Catalysed by dihydrolipoyl dehydrogenase: AYO71_00250, AYO71_10975, AYO71_19185.
  4-Trimethylammoniobutanoate => Carnitine. 4-Trimethylammoniobutanoate + 2-Oxoglutarate + Oxygen <=> Carnitine + Succinate + CO2 (R02397, EC 1.14.11.1). Catalysed by gamma-butyrobetaine dioxygenase: AYO71_28035.

The pathway described above: Lysine degradation - Pseudomonas koreensis
KEGG pathway pkr00310
Class: Metabolism > Amino acid metabolism

## Modules complete in this genome
  Lysine degradation, bacteria, L-lysine => glutarate => succinate/acetyl-CoA (M00957)
